4-aminobutanoate degradation in Branchiostoma belcheri

Class: Amino-acid degradation. Proteins placed by automatic annotation (unreviewed entries).

Member: succinate-semialdehyde dehydrogenase (NAD(+)) (EC 1.2.1.24); succinate-semialdehyde dehydrogenase [NAD(P)(+)] (EC 1.2.1.16). Genes: LOC109468926 (A0A6P4YZX6)
  succinate semialdehyde + NAD(+) + H2O = succinate + NADH + 2 H(+) [RHEA:13217]
